# Ascorbate and aldarate metabolism - Corynebacterium felinum
KEGG pathway cfeu00053
Organism: Corynebacterium felinum (Prokaryotes > Bacteria > Actinomycetota > Corynebacterium)
Projected from a reference pathway through KEGG orthologs, so not all of it need apply to this organism.
Class: Metabolism > Carbohydrate metabolism

[Reactions]
* UDP-glucose => UDP-glucuronate. UDP-glucose + H2O + 2 NAD+ <=> UDP-glucuronate + 2 NADH + 2 H+ (R00286, EC 1.1.1.22). Catalysed by UDPglucose 6-dehydrogenase: ywqF1 (CFELI_09980), ywqF2 (CFELI_12855).
* Ascorbate => L-Ascorbate 6-phosphate. Protein N(pi)-phospho-L-histidine + Ascorbate <=> Protein histidine + L-Ascorbate 6-phosphate (R07671, EC 2.7.1.194). Catalysed by ascorbate PTS system EIIC component: ulaA (CFELI_05000).
